Organism: Dichomitus squalens. Proteins placed by automatic annotation (unreviewed entries).

Sub-pathway: 2-hydroxy-3-oxobutyl phosphate from D-ribulose 5-phosphate
Step 1 of 1: 3,4-dihydroxy-2-butanone-4-phosphate synthase (EC 4.1.99.12). Genes: BD310DRAFT_813098 (A0A4Q9NJG7)
  D-ribulose 5-phosphate = (2S)-2-hydroxy-3-oxobutyl phosphate + formate + H(+) [RHEA:18457]

Sub-pathway: riboflavin from 2-hydroxy-3-oxobutyl phosphate and 5-amino-6-(D-ribitylamino)uracil
Step 1 of 2: 6,7-dimethyl-8-ribityllumazine synthase (EC 2.5.1.78). Genes: BD310DRAFT_911398 (A0A4Q9NUD7)
  (2S)-2-hydroxy-3-oxobutyl phosphate + 5-amino-6-(D-ribitylamino)uracil = 6,7-dimethyl-8-(1-D-ribityl)lumazine + phosphate + 2 H2O + H(+) [RHEA:26152]

Pathway: riboflavin biosynthesis (cofactor biosynthesis) in Dichomitus squalens.
